# Phvul.002G008600 targets

Organism: Phaseolus vulgaris
Source: PlantRegMap
Method: promoter motif matches that lie in conserved elements or pass the FunTFBS conservation filter

Targets with a functional binding site (FunTFBS) (15):
Phvul.002G187800, Phvul.007G121800, Phvul.007G030600, Phvul.005G117500, Phvul.009G037000, Phvul.007G256100, Phvul.007G131100, Phvul.003G081500, Phvul.003G001100, Phvul.009G257500, Phvul.008G287200, Phvul.009G076700, Phvul.003G140100, Phvul.006G014600, Phvul.008G196200

Targets with a motif in a conserved element (48):
Phvul.006G203600, Phvul.002G149400, Phvul.005G022100, Phvul.002G208500, Phvul.002G009100, Phvul.004G078500, Phvul.002G237700, Phvul.010G090200, Phvul.004G078600, Phvul.006G149000, Phvul.002G147000, Phvul.001G249300, Phvul.003G179800, Phvul.003G113100, Phvul.008G146900, Phvul.007G085500, Phvul.002G331100, Phvul.004G114800, Phvul.001G166100, Phvul.002G009200, Phvul.007G038700, Phvul.007G060900, Phvul.009G027200, Phvul.010G041800, Phvul.008G021000,
Phvul.002G176400, Phvul.010G128400, Phvul.002G050400, Phvul.009G063800, Phvul.001G252800, Phvul.003G235000, Phvul.004G104300, Phvul.011G011600, Phvul.001G063900, Phvul.007G206200, Phvul.010G106700, Phvul.005G113900, Phvul.001G264400, Phvul.009G213500, Phvul.003G147400, Phvul.009G021000, Phvul.008G208000, Phvul.010G004800, Phvul.002G027100, Phvul.002G326500, Phvul.011G135900, Phvul.002G103200, Phvul.007G106400
